Gut microbiome atlas model msp_1041: Aminoacyl-tRNA biosynthesis
Organism: unclassified Blautia (metagenomic species pangenome msp_1041)
14 reactions.
The model file names no subsystems; reactions are grouped by the subsystem or pathway that their identifiers have in BiGG, VMH, KEGG or MetaCyc, so a group may be only a fragment of its pathway.

- ATP + L-Alanine + H+ + tRNA(Ala) -> PPi + AMP + L-Alanyl-tRNA in the cytosol. L-Alanine:tRNA(Ala) ligase (AMP-forming) (EC 6.1.1.7), no gene assigned.
- ATP + L-Arginine + H+ + tRNA(Arg) -> PPi + AMP + L-Arginyl-tRNA in the cytosol. L-Arginine:tRNA(Arg) ligase (AMP-forming) (EC 6.1.1.19), no gene assigned.
- ATP + H+ + L-Cysteine + tRNA(Cys) -> PPi + AMP + L-Cysteinyl-tRNA(Cys) in the cytosol. L-Cysteine:tRNA(Cys) ligase (AMP-forming) (EC 6.1.1.16), no gene assigned.
- ATP + L-Glutamine + H+ + tRNA(Gln) -> PPi + AMP + Gln-tRNA(Gln) in the cytosol. L-Glutamine:tRNA(Gln) ligase (AMP-forming) (EC 6.1.1.18), no gene assigned.
- ATP + Glycine + H+ + tRNA(Gly) -> PPi + AMP + Glycyl-tRNA(Gly) in the cytosol. Glycine:tRNA(Gly) ligase (AMP-forming) (EC 6.1.1.14), no gene assigned.
- ATP + H+ + L-Histidine + tRNA(His) -> PPi + AMP + L-Histidyl-tRNA(His) in the cytosol. L-Histidine:tRNA(His) ligase (AMP-forming) (EC 6.1.1.21), no gene assigned.
- ATP + H+ + L-Isoleucine + tRNA(Ile) -> PPi + AMP + L-Isoleucyl-tRNA(Ile) in the cytosol. L-Isoleucine:tRNA(Ile) ligase (AMP-forming) (EC 6.1.1.5), no gene assigned.
- ATP + H+ + L-Leucine + tRNA(Leu) -> PPi + AMP + L-Leucyl-tRNA in the cytosol. L-Leucine:tRNA(Leu) ligase (AMP-forming) (EC 6.1.1.4), no gene assigned.
- ATP + L-Phenylalanine + H+ + tRNA(Phe) -> PPi + AMP + L-Phenylalanyl-tRNA(Phe) in the cytosol. L-Phenylalanine:tRNA(Ala) ligase (AMP-forming) (EC 6.1.1.20), no gene assigned.
- ATP + H+ + L-Proline + tRNA(Pro) -> PPi + AMP + L-Prolyl-tRNA(Pro) in the cytosol. L-Proline:tRNA(Pro) ligase (AMP-forming) (EC 6.1.1.15), no gene assigned.
- ATP + L-Serine + tRNA(Ser) -> PPi + AMP + L-Seryl-tRNA(Ser) in the cytosol. L-Serine:tRNA(Ser) ligase (AMP-forming) (EC 6.1.1.11), no gene assigned.
- ATP + L-Tryptophan + H+ + tRNA(Trp) -> PPi + AMP + L-Tryptophanyl-tRNA(Trp) in the cytosol. L-Tryptophan -tRNA(Trp) ligase (AMP-forming) (EC 6.1.1.2), no gene assigned.
- ATP + H+ + L-Valine + tRNA(Val) -> PPi + AMP + L-Valyl-tRNA(Val) in the cytosol. L-Valine:tRNAVal ligase (AMP-forming) (EC 6.1.1.9), no gene assigned.
- ATP + L-Aspartate + H+ + tRNA(Asp) -> PPi + AMP + L-Aspartyl-tRNA(Asp) in the cytosol. L-Aspartate:tRNA(Asp) ligase (AMP-forming) (EC 6.1.1.12, 6.1.1.23), no gene assigned.